# Valine, leucine and isoleucine degradation - Tuber melanosporum
KEGG pathway tml00280
Organism: Tuber melanosporum (Eukaryotes > Fungi > Ascomycetes > Pezizomycetes)
Derived from the reference map by orthology, which does not show that the pathway is active here.
Class: Metabolism > Amino acid metabolism

[Leucine degradation, leucine => acetoacetate + acetyl-CoA (module M00036, partly present)]
(1) L-Leucine <=> 4-Methyl-2-oxopentanoate. L-Leucine + 2-Oxoglutarate <=> 4-Methyl-2-oxopentanoate + L-Glutamate (R01090, EC 2.6.1.42). Catalysed by branched-chain amino acid aminotransferase: GSTUM_00000969001, GSTUM_00003754001, GSTUM_00011000001.
(2) 4-Methyl-2-oxopentanoate + Enzyme N6-(lipoyl)lysine => [Dihydrolipoyllysine-residue (2-methylpropanoyl)transferase] S-(3-methylbutanoyl)dihydrolipoyllysine. 4-Methyl-2-oxopentanoate + Thiamin diphosphate <=> 3-Methyl-1-hydroxybutyl-ThPP + CO2 (R07601, EC 1.2.4.4). Catalysed by 2-oxoisovalerate dehydrogenase E1 component subunit alpha: GSTUM_00006975001; 2-oxoisovalerate dehydrogenase E1 component subunit beta: GSTUM_00000127001. Then: 3-Methyl-1-hydroxybutyl-ThPP + Enzyme N6-(lipoyl)lysine <=> [Dihydrolipoyllysine-residue (2-methylpropanoyl)transferase] S-(3-methylbutanoyl)dihydrolipoyllysine + Thiamin diphosphate (R07602, EC 1.2.4.4). Catalysed by 2-oxoisovalerate dehydrogenase E1 component subunit alpha: GSTUM_00006975001; 2-oxoisovalerate dehydrogenase E1 component subunit beta: GSTUM_00000127001.
(3) [Dihydrolipoyllysine-residue (2-methylpropanoyl)transferase] S-(3-methylbutanoyl)dihydrolipoyllysine => 3-Methylbutanoyl-CoA + Enzyme N6-(dihydrolipoyl)lysine. 3-Methylbutanoyl-CoA + Enzyme N6-(dihydrolipoyl)lysine <=> CoA + [Dihydrolipoyllysine-residue (2-methylpropanoyl)transferase] S-(3-methylbutanoyl)dihydrolipoyllysine (R04097, EC 2.3.1.168). Catalysed by 2-oxoisovalerate dehydrogenase E2 component (dihydrolipoyl transacylase): GSTUM_00003265001.
(4) Enzyme N6-(dihydrolipoyl)lysine => Enzyme N6-(lipoyl)lysine. Enzyme N6-(dihydrolipoyl)lysine + NAD+ <=> Enzyme N6-(lipoyl)lysine + NADH + H+ (R07618, EC 1.8.1.4). Catalysed by dihydrolipoyl dehydrogenase: GSTUM_00007439001.
(5) From the product of step 3: 3-Methylbutanoyl-CoA => 3-Methylcrotonyl-CoA. 3-Methylbutanoyl-CoA + FAD <=> 3-Methylcrotonyl-CoA + FADH2 (R04095, EC 1.3.8.4, 1.3.8.7). Catalysed by acyl-CoA dehydrogenase: GSTUM_00001952001, GSTUM_00008282001; isovaleryl-CoA dehydrogenase: GSTUM_00000076001.
(6) 3-Methylcrotonyl-CoA => 3-Methylglutaconyl-CoA. ATP + 3-Methylcrotonyl-CoA + HCO3- <=> ADP + Orthophosphate + 3-Methylglutaconyl-CoA (R04138, EC 6.4.1.4). Catalysed by 3-methylcrotonyl-CoA carboxylase beta subunit: GSTUM_00000074001.
(7) 3-Methylglutaconyl-CoA <=> (S)-3-Hydroxy-3-methylglutaryl-CoA. (S)-3-Hydroxy-3-methylglutaryl-CoA <=> 3-Methylglutaconyl-CoA + H2O (R02085, EC 4.2.1.18). Catalysed by methylglutaconyl-CoA hydratase: GSTUM_00007426001.
(8) (S)-3-Hydroxy-3-methylglutaryl-CoA => Acetoacetate. (S)-3-Hydroxy-3-methylglutaryl-CoA <=> Acetyl-CoA + Acetoacetate (R01360, EC 4.1.3.4). Catalysed by hydroxymethylglutaryl-CoA lyase: GSTUM_00001066001.

[Further reactions]
  3-Methyl-2-oxobutanoic acid + Thiamin diphosphate => 2-Methyl-1-hydroxypropyl-ThPP. 3-Methyl-2-oxobutanoic acid + Thiamin diphosphate <=> 2-Methyl-1-hydroxypropyl-ThPP + CO2 (R07599, EC 1.2.4.4). Catalysed by 2-oxoisovalerate dehydrogenase E1 component subunit alpha: GSTUM_00006975001; 2-oxoisovalerate dehydrogenase E1 component subunit beta: GSTUM_00000127001.
  2-Methyl-1-hydroxypropyl-ThPP + Enzyme N6-(lipoyl)lysine <=> [Dihydrolipoyllysine-residue (2-methylpropanoyl)transferase] S-(2-methylpropanoyl)dihydrolipoyllysine + Thiamin diphosphate (R07600, EC 1.2.4.4). Catalysed by 2-oxoisovalerate dehydrogenase E1 component subunit alpha: GSTUM_00006975001; 2-oxoisovalerate dehydrogenase E1 component subunit beta: GSTUM_00000127001.
  (S)-3-Methyl-2-oxopentanoic acid + Thiamin diphosphate => 2-Methyl-1-hydroxybutyl-ThPP. (S)-3-Methyl-2-oxopentanoic acid + Thiamin diphosphate <=> 2-Methyl-1-hydroxybutyl-ThPP + CO2 (R07603, EC 1.2.4.4). Catalysed by 2-oxoisovalerate dehydrogenase E1 component subunit alpha: GSTUM_00006975001; 2-oxoisovalerate dehydrogenase E1 component subunit beta: GSTUM_00000127001.
  Enzyme N6-(lipoyl)lysine + 2-Methyl-1-hydroxybutyl-ThPP => [Dihydrolipoyllysine-residue (2-methylpropanoyl)transferase] S-(2-methylbutanoyl)dihydrolipoyllysine + Thiamin diphosphate. 2-Methyl-1-hydroxybutyl-ThPP + Enzyme N6-(lipoyl)lysine <=> [Dihydrolipoyllysine-residue (2-methylpropanoyl)transferase] S-(2-methylbutanoyl)dihydrolipoyllysine + Thiamin diphosphate (R07604, EC 1.2.4.4). Catalysed by 2-oxoisovalerate dehydrogenase E1 component subunit alpha: GSTUM_00006975001; 2-oxoisovalerate dehydrogenase E1 component subunit beta: GSTUM_00000127001.
  [Dihydrolipoyllysine-residue (2-methylpropanoyl)transferase] S-(2-methylbutanoyl)dihydrolipoyllysine => (S)-2-Methylbutanoyl-CoA + Enzyme N6-(dihydrolipoyl)lysine. (S)-2-Methylbutanoyl-CoA + Enzyme N6-(dihydrolipoyl)lysine <=> CoA + [Dihydrolipoyllysine-residue (2-methylpropanoyl)transferase] S-(2-methylbutanoyl)dihydrolipoyllysine (R03174, EC 2.3.1.168). Catalysed by 2-oxoisovalerate dehydrogenase E2 component (dihydrolipoyl transacylase): GSTUM_00003265001.
  (S)-2-Methylbutanoyl-CoA => 2-Methylbut-2-enoyl-CoA. (S)-2-Methylbutanoyl-CoA + Acceptor <=> 2-Methylbut-2-enoyl-CoA + Reduced acceptor (R03172, EC 1.3.8.5, 1.3.8.7). Catalysed by acyl-CoA dehydrogenase: GSTUM_00001952001, GSTUM_00008282001; short-chain 2-methylacyl-CoA dehydrogenase: GSTUM_00006562001.
  2-Methylbut-2-enoyl-CoA => (2S,3S)-3-Hydroxy-2-methylbutanoyl-CoA. (2S,3S)-3-Hydroxy-2-methylbutanoyl-CoA <=> 2-Methylbut-2-enoyl-CoA + H2O (R04204, EC 4.2.1.17). Catalysed by enoyl-CoA hydratase: GSTUM_00004475001.
  2-Methylacetoacetyl-CoA => Propanoyl-CoA + Acetyl-CoA. Propanoyl-CoA + Acetyl-CoA <=> CoA + 2-Methylacetoacetyl-CoA (R00927, EC 2.3.1.16). Catalysed by acetyl-CoA acyltransferase 1: GSTUM_00006110001, GSTUM_00011577001.
  Acetyl-CoA <=> Acetoacetyl-CoA. 2 Acetyl-CoA <=> CoA + Acetoacetyl-CoA (R00238, EC 2.3.1.16, 2.3.1.9). Catalysed by acetyl-CoA C-acetyltransferase: GSTUM_00003447001, GSTUM_00006667001; acetyl-CoA acyltransferase 1: GSTUM_00006110001, GSTUM_00011577001.
  [Dihydrolipoyllysine-residue (2-methylpropanoyl)transferase] S-(2-methylpropanoyl)dihydrolipoyllysine => 2-Methylpropanoyl-CoA + Enzyme N6-(dihydrolipoyl)lysine. 2-Methylpropanoyl-CoA + Enzyme N6-(dihydrolipoyl)lysine <=> CoA + [Dihydrolipoyllysine-residue (2-methylpropanoyl)transferase] S-(2-methylpropanoyl)dihydrolipoyllysine (R02662, EC 2.3.1.168). Catalysed by 2-oxoisovalerate dehydrogenase E2 component (dihydrolipoyl transacylase): GSTUM_00003265001.
  2-Methylpropanoyl-CoA => 2-Methylprop-2-enoyl-CoA. 2-Methylpropanoyl-CoA + Acceptor <=> 2-Methylprop-2-enoyl-CoA + Reduced acceptor (R02661, EC 1.3.8.5, 1.3.8.7). Catalysed by acyl-CoA dehydrogenase: GSTUM_00001952001, GSTUM_00008282001; short-chain 2-methylacyl-CoA dehydrogenase: GSTUM_00006562001.
  2-Methylprop-2-enoyl-CoA => (S)-3-Hydroxyisobutyryl-CoA. 2-Methylprop-2-enoyl-CoA + H2O <=> (S)-3-Hydroxyisobutyryl-CoA (R04224, EC 4.2.1.17). Catalysed by enoyl-CoA hydratase: GSTUM_00004475001.
  (S)-3-Hydroxyisobutyryl-CoA => (S)-3-Hydroxyisobutyrate. (S)-3-Hydroxyisobutyryl-CoA + H2O <=> CoA + (S)-3-Hydroxyisobutyrate (R05064, EC 3.1.2.4). Catalysed by 3-hydroxyisobutyryl-CoA hydrolase: GSTUM_00007620001.
  (S)-3-Hydroxyisobutyrate <=> (S)-Methylmalonate semialdehyde. (S)-3-Hydroxyisobutyrate + NAD+ <=> (S)-Methylmalonate semialdehyde + NADH + H+ (R05066, EC 1.1.1.31). Catalysed by 3-hydroxyisobutyrate/3-hydroxypropionate dehydrogenase: GSTUM_00004370001.
  (S)-Methylmalonate semialdehyde => Methylmalonate. (S)-Methylmalonate semialdehyde + NAD+ + H2O <=> Methylmalonate + NADH + H+ (R03869, EC 1.2.1.3). Catalysed by aldehyde dehydrogenase (NAD+): GSTUM_00004330001.
  3-Methylcrotonyl-CoA <=> 3-Hydroxyisovaleryl-CoA. 3-Hydroxyisovaleryl-CoA <=> 3-Methylcrotonyl-CoA + H2O (R04137, EC 4.2.1.17). Catalysed by enoyl-CoA hydratase: GSTUM_00004475001.
  Acetoacetate <=> Acetoacetyl-CoA. Succinyl-CoA + Acetoacetate <=> Succinate + Acetoacetyl-CoA (R00410, EC 2.8.3.5). Catalysed by 3-oxoacid CoA-transferase: GSTUM_00006290001.
  Acetoacetate => Acetoacetyl-CoA. ATP + Acetoacetate + CoA <=> AMP + Diphosphate + Acetoacetyl-CoA (R01357, EC 6.2.1.16). Catalysed by acetoacetyl-CoA synthetase: GSTUM_00008048001.
  L-Valine <=> 3-Methyl-2-oxobutanoic acid. L-Valine + 2-Oxoglutarate <=> 3-Methyl-2-oxobutanoic acid + L-Glutamate (R01214, EC 2.6.1.42). Catalysed by branched-chain amino acid aminotransferase: GSTUM_00000969001, GSTUM_00003754001, GSTUM_00011000001.
  2-Methyl-3-oxopropanoate => Propanoyl-CoA. 2-Methyl-3-oxopropanoate + CoA + NAD+ <=> Propanoyl-CoA + CO2 + NADH + H+ (R00922, EC 1.2.1.27). Catalysed by malonate-semialdehyde dehydrogenase (acetylating) / methylmalonate-semialdehyde dehydrogenase: GSTUM_00008742001.
  L-Isoleucine => (S)-3-Methyl-2-oxopentanoic acid. L-Isoleucine + H2O + Oxygen <=> (S)-3-Methyl-2-oxopentanoic acid + Ammonia + Hydrogen peroxide (R02197, EC 1.4.3.2). Catalysed by L-amino-acid oxidase: GSTUM_00007776001.
  L-Isoleucine <=> (S)-3-Methyl-2-oxopentanoic acid. L-Isoleucine + 2-Oxoglutarate <=> (S)-3-Methyl-2-oxopentanoic acid + L-Glutamate (R02199, EC 2.6.1.42). Catalysed by branched-chain amino acid aminotransferase: GSTUM_00000969001, GSTUM_00003754001, GSTUM_00011000001.
  L-3-Aminoisobutanoate <=> (S)-Methylmalonate semialdehyde. L-3-Aminoisobutanoate + 2-Oxoglutarate <=> (S)-Methylmalonate semialdehyde + L-Glutamate (R04188, EC 2.6.1.22). Catalysed by 4-aminobutyrate aminotransferase / (S)-3-amino-2-methylpropionate transaminase: GSTUM_00009671001.
